Organism: Nocardioides immobilis. Proteins placed by automatic annotation (unreviewed entries).

Member: pyridoxal 5'-phosphate synthase (glutamine hydrolyzing) (EC 4.3.3.6). Genes: pdxS (D0Z08_19825, A0A417XYN1), pdxS (D0Z08_17830, A0A417XZ45)
  aldehydo-D-ribose 5-phosphate + D-glyceraldehyde 3-phosphate + L-glutamine = pyridoxal 5'-phosphate + L-glutamate + phosphate + 3 H2O + H(+) [RHEA:31507]
Member: pyridoxal 5'-phosphate synthase (glutamine hydrolyzing) (EC 4.3.3.6); glutaminase (EC 3.5.1.2). Genes: pdxT (D0Z08_24680, A0A417XV00)
  aldehydo-D-ribose 5-phosphate + D-glyceraldehyde 3-phosphate + L-glutamine = pyridoxal 5'-phosphate + L-glutamate + phosphate + 3 H2O + H(+) [RHEA:31507]
  L-glutamine + H2O = L-glutamate + NH4(+) [RHEA:15889]

Pathway: pyridoxal 5'-phosphate biosynthesis (cofactor biosynthesis) in Nocardioides immobilis.
